Sgip1
Organism: Mus musculus (translated from human by orthology)
Identifier: Q8VD37
Protein name: SH3-containing GRB2-like protein 3-interacting protein 1

Regulation collected from pathway and interaction resources:
Ar (Androgen receptor) regulates transcription of Sgip1 [HTRIdb; PMID 20610535]
Trim28 (Transcription intermediary factor 1-beta) regulates transcription of Sgip1 [PAZAR; PMID 17542650]
Binding partners, no direction known: Eps15 [HINT, Lit-BM-17; PMID 26822536, 27237791, 33961781]